Glycine and Serine Metabolism in Friedmanniella flava CGMCC 4 6856
Subsystem of EMBL GEMs Friedmanniella flava CGMCC 4 6856, a genome-scale metabolic model of Friedmanniella flava CGMCC 4 6856. It holds 9 reactions and 15 genes.
The model file names no subsystems; reactions are grouped by the subsystem or pathway that their identifiers have in BiGG, VMH, KEGG or MetaCyc, so a group may be only a fragment of its pathway.

1. D-serine dehydrogenase
   Nicotinamide adenine dinucleotide phosphate + D-Serine <=> 2-Aminomalonate semialdehyde + H+ + Nicotinamide adenine dinucleotide phosphate - reduced  (cytosol)
   Genes: WP_091186184.1

2. L-serine dehydrogenase, EC 1.1.1.276
   Nicotinamide adenine dinucleotide phosphate + L-Serine <=> 2-Aminomalonate semialdehyde + H+ + Nicotinamide adenine dinucleotide phosphate - reduced  (cytosol)
   Genes: WP_091179841.1 or WP_091186184.1

3. Glycerate kinase, EC 2.7.1.31
   ATP + (R)-Glycerate => D-Glycerate 2-phosphate + ADP + H+  (cytosol)
   Genes: WP_091182804.1

4. Phosphoglycerate dehydrogenase, EC 1.1.1.95
   3-Phospho-D-glycerate + Nicotinamide adenine dinucleotide => 3-Phosphohydroxypyruvate + H+ + Nicotinamide adenine dinucleotide - reduced  (cytosol)
   Genes: WP_091177343.1 or WP_091178632.1 or WP_091187102.1

5. Phosphoserine transaminase, EC 2.6.1.52
   3-Phosphohydroxypyruvate + L-Glutamate => 2-Oxoglutarate + O-Phospho-L-serine  (cytosol)
   Genes: WP_091185766.1

6. Phosphoserine phosphatase (L-serine), EC 3.1.3.3
   H2O + O-Phospho-L-serine => Phosphate + L-Serine  (cytosol)
   Genes: WP_091177831.1 or WP_091181671.1 or WP_091182880.1

7. Glycine hydroxymethyltransferase, reversible, EC 2.1.2.1
   L-Serine + 5,6,7,8-Tetrahydrofolate <=> Glycine + H2O + 5,10-Methylenetetrahydrofolate  (cytosol)
   Genes: WP_091177122.1

8. L-serine deaminase, EC 4.3.1.19
   L-Serine => Ammonium + Pyruvate  (cytosol)
   Genes: WP_091177114.1

9. L-threonine dehydrogenase, EC 1.1.1.103
   Nicotinamide adenine dinucleotide + L-Threonine => L-2-Amino-3-oxobutanoate + H+ + Nicotinamide adenine dinucleotide - reduced  (cytosol)
   Genes: WP_091177417.1 or WP_091177852.1 or WP_091186625.1

Genes: WP_091186184.1, WP_091177122.1, WP_091182804.1, WP_091179841.1, WP_091177343.1, WP_091178632.1, WP_091187102.1, WP_091185766.1, WP_091177831.1, WP_091181671.1, WP_091182880.1, WP_091177114.1, WP_091177417.1, WP_091177852.1, WP_091186625.1